Organism: Glycine max
Source: MapMan bin assignment (MapMan store resource 533)

Genes assigned to this bin (2):
- LOC100500532 (bS6_MRPS6 domain-containing protein)
- LOC100305721 (uncharacterized LOC100305721)

MapMan bin: Protein biosynthesis > organelle machinery > mitochondrial ribosome biogenesis > small ribosomal subunit proteome > component uS6m
Identifier: 17.6.1.3.5
Parent bin: Protein biosynthesis > organelle machinery > mitochondrial ribosome biogenesis > small ribosomal subunit proteome
